Mannose type O-glycan biosynthesis - Microcystis sp. MC19
KEGG pathway miq00515
Organism: Microcystis sp. MC19 (Prokaryotes > Bacteria > Cyanobacteriota > Microcystis)
The steps and any description are KEGG's general ones. This genome's genes are matched to them by orthology.
Only part of this genome's gene assignments is listed here.
Class: Metabolism > Glycan biosynthesis and metabolism

[Reactions]
  Dolichyl phosphate D-mannose + [Protein]-L-serine => (Man)1 (Ser/Thr)1. Dolichyl phosphate D-mannose + [Protein]-L-serine <=> Dolichyl phosphate + G13027 (R07620, EC 2.4.1.109). Catalysed by dolichyl-phosphate-mannose-protein mannosyltransferase: B5D77_13135.
